# Starch and sucrose metabolism - Galeopterus variegatus (Sunda flying lemur)
KEGG pathway gvr00500
Organism: Galeopterus variegatus (Sunda flying lemur) (Eukaryotes > Animals > Mammals > Dermoptera)
Projected from a reference pathway through KEGG orthologs, so not all of it need apply to this organism.
Class: Metabolism > Carbohydrate metabolism

[Glycogen biosynthesis, glucose-1P => glycogen/starch (module M00854, complete in this genome)]
Step 1: D-Glucose 1-phosphate => UDP-glucose. UTP + D-Glucose 1-phosphate <=> Diphosphate + UDP-glucose (R00289, EC 2.7.7.9). Catalysed by UTP--glucose-1-phosphate uridylyltransferase: UGP2 (103610180).
Step 2: UDP-glucose => Amylose. UDP-glucose + Amylose <=> UDP + Amylose (R00292, EC 2.4.1.11). Catalysed by glycogen synthase: GYS1 (103587763), GYS2 (103597614); glycogenin: GYG2 (103586877), GYG1 (103600056).
Step 3: From the substrate of step 1: D-Glucose 1-phosphate => ADP-glucose. Reaction R00948. No gene is listed for this step.
Step 4: ADP-glucose => Amylose. Reaction R02421. No gene is listed for this step.
Step 5: Amylose <=> Starch (R02110, EC 2.4.1.18). Catalysed by 1,4-alpha-glucan branching enzyme: GBE1 (103590519).

[Glycogen degradation, glycogen => glucose-6P (module M00855, complete in this genome)]
Step 1: Starch => D-Glucose 1-phosphate. Starch + Orthophosphate <=> Amylose + D-Glucose 1-phosphate (R02111, EC 2.4.1.1). Catalysed by glycogen phosphorylase: 103589421, 103589424, PYGM (103590610), PYGB (103607363); glycogen debranching enzyme: AGL (103601706).
Step 2: D-Glucose 1-phosphate <=> D-Glucose 6-phosphate (R08639, EC 5.4.2.2). Catalysed by phosphoglucomutase: 103591934.

[Further reactions]
* D-Glucose => D-Glucose 6-phosphate. ATP + D-Glucose <=> ADP + D-Glucose 6-phosphate (R00299, EC 2.7.1.1, 2.7.1.2). Catalysed by hexokinase: HK3 (103593106), HK1 (103603194), HKDC1 (103603195), HK2 (103606289); glucokinase: GCK (103592964).
* D-Glucose 6-phosphate => D-Glucose. D-Glucose 6-phosphate + H2O <=> D-Glucose + Orthophosphate (R00303, EC 3.1.3.9). Catalysed by glucose-6-phosphatase: G6PC1 (103589859), G6PC3 (103591839), G6PC2 (103605361).
* alpha,alpha-Trehalose => D-Glucose. alpha,alpha-Trehalose + H2O <=> 2 D-Glucose (R00010, EC 3.2.1.28). Catalysed by alpha,alpha-trehalase: 103583275, TREH (103592279).
* D-Glucose 6-phosphate <=> D-Fructose 6-phosphate (R00771, EC 5.3.1.9). Catalysed by glucose-6-phosphate isomerase: GPI (103592105).
* D-Glucose 1-phosphate => alpha-D-Glucose 1,6-bisphosphate. 3-Phospho-D-glyceroyl phosphate + D-Glucose 1-phosphate <=> 3-Phospho-D-glycerate + alpha-D-Glucose 1,6-bisphosphate (R01660, EC 2.7.1.106). Catalysed by glucose-1,6-bisphosphate synthase: PGM2L1 (103598182).
* Cellobiose => D-Glucose. Cellobiose + H2O <=> 2 D-Glucose (R00306, EC 3.2.1.21). Catalysed by beta-glucosidase: 103590554.
* Cellodextrin => Cellobiose + D-Glucose. Cellodextrin + (n-2) H2O <=> (n-2) D-Glucose + Cellobiose (R02887, EC 3.2.1.21). Catalysed by beta-glucosidase: 103590554.
* Starch => D-Glucose. Starch + H2O <=> D-Glucose + Starch (R01790, EC 3.2.1.3). Catalysed by maltase-glucoamylase: MGAM (103598901), 103598903.
* Starch <=> Dextrin + Maltose (R02112, EC 3.2.1.1). Catalysed by alpha-amylase: 103593882, 103593884.
* Maltose => D-Glucose. Maltose + H2O <=> 2 D-Glucose (R00028, EC 3.2.1.20). Catalysed by alpha-glucosidase: 103588492; maltase-glucoamylase: MGAM, 103598903; lysosomal alpha-glucosidase: GAA (103595227); neutral alpha-glucosidase C: 103600906, 103603235.
* Dextrin => D-Glucose. Dextrin + H2O <=> D-Glucose + Dextrin (R01791, EC 3.2.1.10, 3.2.1.3). Catalysed by sucrase-isomaltase: SI (103597531); maltase-glucoamylase: MGAM, 103598903.
* Maltodextrin => Maltose. Maltodextrin + H2O <=> Maltose (R11262, EC 3.2.1.1). Catalysed by alpha-amylase: 103593882, 103593884.
* UDP-glucose => D-Glucose 1-phosphate. UDP-glucose + H2O <=> UMP + D-Glucose 1-phosphate (R00287, EC 3.6.1.9). Catalysed by ectonucleotide pyrophosphatase/phosphodiesterase family member 1/3: ENPP3 (103596471), ENPP1 (103602557).
* Sucrose => D-Glucose + D-Fructose. Sucrose + H2O <=> D-Fructose + D-Glucose (R00801, EC 3.2.1.10, 3.2.1.20, 3.2.1.48). Catalysed by alpha-glucosidase: 103588492; sucrase-isomaltase: SI; maltase-glucoamylase: MGAM, 103598903; lysosomal alpha-glucosidase: GAA; neutral alpha-glucosidase C: 103600906, 103603235.
* D-Fructose => D-Fructose 6-phosphate. ATP + D-Fructose <=> ADP + D-Fructose 6-phosphate (R00760, EC 2.7.1.1). Catalysed by hexokinase: HK3, HK1, HKDC1, HK2.
* Isomaltose => D-Glucose. Isomaltose + H2O <=> alpha-D-Glucose + D-Glucose (R01718, EC 3.2.1.10). Catalysed by sucrase-isomaltase: SI.
* beta-D-Glucoside => D-Glucose. beta-D-Glucoside + H2O <=> D-Glucose + ROH (R03527, EC 3.2.1.21). Catalysed by beta-glucosidase: 103590554.

[Other genes on the map]
* PGM2 (103601930): phosphoglucomutase-2 isoform X1 [K15779; EC 5.4.2.2, 5.4.2.7]

[Compounds on the reference map, across all species]
UDP-glucose; D-Glucose; D-Fructose 6-phosphate; Sucrose; D-Glucose 6-phosphate; D-Fructose; D-Glucose 1-phosphate; Cellobiose; Maltose; Isomaltose; Starch; Dextran; GDP-glucose; ADP-glucose; CDP-glucose; beta-D-Glucose 1-phosphate; alpha,alpha'-Trehalose 6-phosphate; Amylose; Dextrin; Cellulose; beta-D-Glucoside; 1,3-beta-D-Glucan; Cyclomaltodextrin; alpha,alpha-Trehalose; alpha-D-Glucose 1,6-bisphosphate; Levanbiose; Cellodextrin; Maltodextrin; Sucrose 6'-phosphate; Maltose 6'-phosphate; (2,1-beta-D-Fructosyl)n; 6-Phospho-beta-D-glucosyl-(1,4)-D-glucose; 3-Ketosucrose; Levan; 1-alpha-D-[(1->4)-alpha-D-Glucosyl](n-1)-alpha-D-glucopyranoside; Sucrose 6-phosphate; alpha-Maltose 1-phosphate

[Modules complete in this genome]
* Glycogen degradation, glycogen => glucose-6P (M00855)
* Glycogen biosynthesis, glucose-1P => glycogen/starch (M00854)

[Related pathways]
* Glycolysis / Gluconeogenesis; Amino sugar and nucleotide sugar metabolism
